Lanosterol biosynthesis in Fusarium zealandicum

Class: Terpene metabolism. Proteins placed by automatic annotation (unreviewed entries).

Sub-pathway: lanosterol from farnesyl diphosphate
Step 1 of 3: squalene synthase (EC 2.5.1.21). Genes: FZEAL_8083 (A0A8H4UFB8)
  2 (2E,6E)-farnesyl diphosphate + NADH + H(+) = squalene + 2 diphosphate + NAD(+) [RHEA:32299]
  2 (2E,6E)-farnesyl diphosphate + NADPH + H(+) = squalene + 2 diphosphate + NADP(+) [RHEA:32295]
Step 2 of 3: squalene monooxygenase (EC 1.14.14.17). Genes: FZEAL_5315 (A0A8H4UKU9)
  squalene + reduced [NADPH--hemoprotein reductase] + O2 = (S)-2,3-epoxysqualene + oxidized [NADPH--hemoprotein reductase] + H2O + H(+) [RHEA:25282]
